Starch and sucrose metabolism - Cellvibrio sp. PSBB006
KEGG pathway cell00500
Organism: Cellvibrio sp. PSBB006 (Prokaryotes > Bacteria > other Gammaproteobacteria > Cellvibrio)
The steps and any description are KEGG's general ones. This genome's genes are matched to them by orthology.
Class: Metabolism > Carbohydrate metabolism

Trehalose biosynthesis, D-glucose-1P => trehalose (module M00565, complete in this genome):
1. D-Glucose 1-phosphate => ADP-glucose. ATP + D-Glucose 1-phosphate <=> Diphosphate + ADP-glucose (R00948, EC 2.7.7.27). Catalysed by glucose-1-phosphate adenylyltransferase: CBR65_03745.
2. ADP-glucose => Amylose. ADP-glucose + Amylose <=> ADP + Amylose (R02421, EC 2.4.1.21). Catalysed by starch synthase: CBR65_03755, CBR65_12420.
3. Amylose <=> Starch (R02110, EC 2.4.1.18). Catalysed by 1,4-alpha-glucan branching enzyme: CBR65_03750.
4. Starch => Maltodextrin. Starch + n H2O <=> (n+1) Maltodextrin (R11261, EC 3.2.1.68). Catalysed by isoamylase: CBR65_12440.
5. Maltodextrin <=> 1-alpha-D-[(1->4)-alpha-D-Glucosyl](n-1)-alpha-D-glucopyranoside (R01824, EC 5.4.99.15). Catalysed by (1->4)-alpha-D-glucan 1-alpha-D-glucosylmutase: CBR65_12430.
6. 1-alpha-D-[(1->4)-alpha-D-Glucosyl](n-1)-alpha-D-glucopyranoside => alpha,alpha-Trehalose. 1-alpha-D-[(1->4)-alpha-D-Glucosyl](n-1)-alpha-D-glucopyranoside + H2O <=> alpha,alpha-Trehalose + Maltodextrin (R11256, EC 3.2.1.141). Catalysed by maltooligosyltrehalose trehalohydrolase: CBR65_12425.

Glycogen degradation, glycogen => glucose-6P (module M00855, complete in this genome):
1. Starch => D-Glucose 1-phosphate. Starch + Orthophosphate <=> Amylose + D-Glucose 1-phosphate (R02111, EC 2.4.1.1). Catalysed by glycogen phosphorylase: CBR65_16605; 4-alpha-glucanotransferase: CBR65_03735; pullulanase: CBR65_18425.
2. D-Glucose 1-phosphate <=> D-Glucose 6-phosphate (R08639, EC 5.4.2.2). Catalysed by phosphoglucomutase: CBR65_07185; phosphomannomutase / phosphoglucomutase: CBR65_14410.

Further reactions:
D-Glucose 1-phosphate => UDP-glucose. UTP + D-Glucose 1-phosphate <=> Diphosphate + UDP-glucose (R00289, EC 2.7.7.9). Catalysed by UTP--glucose-1-phosphate uridylyltransferase: CBR65_03015.
D-Glucose => D-Glucose 6-phosphate. ATP + D-Glucose <=> ADP + D-Glucose 6-phosphate (R00299, EC 2.7.1.2). Catalysed by glucokinase: CBR65_06395.
alpha,alpha-Trehalose => D-Glucose. alpha,alpha-Trehalose + H2O <=> 2 D-Glucose (R00010, EC 3.2.1.28). Catalysed by alpha,alpha-trehalase: CBR65_17220, treF (CBR65_19955).
D-Glucose 6-phosphate <=> D-Fructose 6-phosphate (R00771, EC 5.3.1.9). Catalysed by glucose-6-phosphate isomerase: CBR65_07410.
Cellulose => Cellobiose. Cellulose + H2O <=> Cellulose + Cellobiose (R02886, EC 3.2.1.91). Catalysed by cellulose 1,4-beta-cellobiosidase: CBR65_07650.
Cellobiose => D-Glucose. Cellobiose + H2O <=> 2 D-Glucose (R00306, EC 3.2.1.21). Catalysed by beta-glucosidase: CBR65_06385, CBR65_06390, CBR65_08560, CBR65_11860, CBR65_12670, CBR65_19890.
Cellulose => Cellodextrin. Cellulose + H2O <=> Cellulose + Cellodextrin (R11307, EC 3.2.1.4). Catalysed by endoglucanase: CBR65_03365, CBR65_03680, CBR65_03720, CBR65_04985, CBR65_06690, CBR65_07655, CBR65_07670, CBR65_10395, CBR65_11870, CBR65_12675, CBR65_12685, CBR65_13190, CBR65_13955, CBR65_15365, CBR65_15500, CBR65_21580.
Cellodextrin => Cellobiose + D-Glucose. Cellodextrin + (n-2) H2O <=> (n-2) D-Glucose + Cellobiose (R02887, EC 3.2.1.21). Catalysed by beta-glucosidase: CBR65_06385, CBR65_06390, CBR65_08560, CBR65_11860, CBR65_12670, CBR65_19890.
Cellodextrin <=> Cellobiose (R11308, EC 3.2.1.4, 3.2.1.91). Catalysed by endoglucanase: CBR65_03365, CBR65_03680, CBR65_03720, CBR65_04985, CBR65_06690, CBR65_07655, CBR65_07670, CBR65_10395, CBR65_11870, CBR65_12675, CBR65_12685, CBR65_13190, CBR65_13955, CBR65_15365, CBR65_15500, CBR65_21580; cellulose 1,4-beta-cellobiosidase: CBR65_07650.
Starch => D-Glucose. Starch + H2O <=> D-Glucose + Starch (R01790, EC 3.2.1.3). Catalysed by glucoamylase: CBR65_18415.
Starch <=> Dextrin + Maltose (R02112, EC 3.2.1.1). Catalysed by alpha-amylase: CBR65_12395; maltose alpha-D-glucosyltransferase / alpha-amylase: CBR65_12580.
Maltose => D-Glucose. Maltose + H2O <=> 2 D-Glucose (R00028, EC 3.2.1.20). Catalysed by alpha-glucosidase: CBR65_10665, CBR65_13615, CBR65_18420, CBR65_18450.
Maltose <=> alpha,alpha-Trehalose (R01557, EC 5.4.99.16). Catalysed by maltose alpha-D-glucosyltransferase / alpha-amylase: CBR65_12580.
Maltose => D-Glucose + Amylose. Amylose + n D-Glucose <=> n Maltose (R05196, EC 2.4.1.25). Catalysed by 4-alpha-glucanotransferase: CBR65_03735.
Dextrin => D-Glucose. Dextrin + H2O <=> D-Glucose + Dextrin (R01791, EC 3.2.1.3). Catalysed by glucoamylase: CBR65_18415.
Maltodextrin => Maltose. Maltodextrin + H2O <=> Maltose (R11262, EC 3.2.1.1). Catalysed by alpha-amylase: CBR65_12395; maltose alpha-D-glucosyltransferase / alpha-amylase: CBR65_12580.
Sucrose => D-Glucose + D-Fructose. Sucrose + H2O <=> D-Fructose + D-Glucose (R00801, EC 3.2.1.20). Catalysed by alpha-glucosidase: CBR65_10665, CBR65_13615, CBR65_18420, CBR65_18450.
D-Fructose => D-Fructose 6-phosphate. ATP + D-Fructose <=> ADP + D-Fructose 6-phosphate (R00760, EC 2.7.1.4). Catalysed by fructokinase: CBR65_04180, CBR65_19300.
Sucrose <=> D-Fructose + D-Glucose 1-phosphate. Sucrose + Orthophosphate <=> D-Fructose + D-Glucose 1-phosphate (R00803, EC 2.4.1.7). Catalysed by sucrose phosphorylase: CBR65_06990.
beta-D-Glucoside => D-Glucose. beta-D-Glucoside + H2O <=> D-Glucose + ROH (R03527, EC 3.2.1.21). Catalysed by beta-glucosidase: CBR65_06385, CBR65_06390, CBR65_08560, CBR65_11860, CBR65_12670, CBR65_19890.

Modules complete in this genome:
Trehalose biosynthesis, D-glucose-1P => trehalose (M00565)
Glycogen degradation, glycogen => glucose-6P (M00855)
Glycogen biosynthesis, glucose-1P => glycogen/starch (M00854)
